A KEGG organism pathway
Organism: Halophilic archaeon (Prokaryotes > Archaea > Methanobacteriota > unclassified Halobacteriales)
Derived from the reference map by orthology, which does not show that the pathway is active here.

## Reactions
* UDP-glucose => UDP-6-sulfoquinovose. UDP-glucose + Sulfite <=> UDP-6-sulfoquinovose + H2O (R05775, EC 3.13.1.1). Catalysed by UDP-sulfoquinovose synthase: Halar_1617.
* (2R)-3-Sulfolactate <=> 3-Sulfopyruvate. (2R)-3-Sulfolactate + NAD+ <=> 3-Sulfopyruvate + NADH + H+ (R07136, EC 1.1.1.37). Catalysed by malate dehydrogenase: Halar_2281.

Name of this pathway: Sulfoquinovose metabolism - Halophilic archaeon
KEGG pathway hah00566
